Organism: Trifolium pratense
Source: MapMan bin assignment (PLAZA 5.0)

Helicase component SKI2 (2):
TPR.G30104, TPR.G647

Component SKI3 (1):
TPR.G21607

Component SKI8/VIP3 (1):
TPR.G9439

EXO9 interaction GTPase (1):
TPR.G6781

MapMan bin: RNA processing > RNA surveillance > exosome complex > associated co-factor activities > SUPERKILLER (SKI) regulation complex
Identifier: 16.4.1.2.6
Parent bin: RNA processing > RNA surveillance > exosome complex > associated co-factor activities
Child terms with annotated genes: RNA processing > RNA surveillance > exosome complex > associated co-factor activities > SUPERKILLER (SKI) regulation complex > RNA helicase component SKI2 (2); RNA processing > RNA surveillance > exosome complex > associated co-factor activities > SUPERKILLER (SKI) regulation complex > component SKI3 (1); RNA processing > RNA surveillance > exosome complex > associated co-factor activities > SUPERKILLER (SKI) regulation complex > component SKI8/VIP3 (1); RNA processing > RNA surveillance > exosome complex > associated co-factor activities > SUPERKILLER (SKI) regulation complex > associated EXO9 interaction GTPase (SKI7) (1)
